One subsystem of Path2Models BMID000000142066, a genome-scale metabolic model of Naumovozyma dairenensis (strain ATCC 10597 / BCRC 20456 / CBS 421 / NBRC 0211 / NRRL Y-12639): 3 reactions and 9 genes.
The model assigns no subsystems; reactions are grouped by the KEGG pathway of their KEGG reaction, so a group may be only a fragment of its pathway. Arrows are two-way because the pipeline did not curate directions.

1. MNXR48822_i, EC 2.4.1.109
   Dolichyl phosphate D-mannose + Protein serine <-> MNXM7893 + Dolichyl phosphate  (intracellular)
   Genes: NDAI0B03170 or PMT7 or PMT6 or PMT2 or PMT4

2. MNXR61090_i, EC 2.4.1.-
   GDP(2-) + MNXM9253 <-> MNXM7893 + GDP-alpha-D-mannose  (intracellular)
   Genes: NDAI0A08900 or KTR1 or KRE2 or KTR3

3. MNXR61091_i, EC 2.4.1.-
   GDP-alpha-D-mannose + MNXM9253 <-> GDP(2-) + MNXM9337  (intracellular)
   Genes: NDAI0A08900 or KTR1 or KRE2 or KTR3

Genes: NDAI0A08900, KTR1, KRE2, KTR3, NDAI0B03170, PMT7, PMT6, PMT2, PMT4

Subsystem: Other types of O-glycan biosynthesis